Organism: Trifolium pratense
Source: MapMan bin assignment (PLAZA 5.0)

Subgroup 1 (1):
TPR.G8018

Subgroup 2 (2):
TPR.G10069, TPR.G3368

Subgroup 3 (2):
TPR.G11933, TPR.G34633

Subgroup 4 (2):
TPR.G22790, TPR.G6102

Subgroup 5 (1):
TPR.G7861

Subgroup 6 (2):
TPR.G23474, TPR.G28416

Subgroup 7 (3):
TPR.G30019 TPR.G21795 TPR.G17063

Subgroup 8 (12):
TPR.G17025 TPR.G2726 TPR.G29530 TPR.G14954 TPR.G33435 TPR.G23481 TPR.G12791 TPR.G2124 TPR.G21574 TPR.G6474 TPR.G38965 TPR.G1520

MapMan bin: Protein modification > phosphorylation > CMGC protein kinase superfamily > CDK protein kinase families
Identifier: 18.4.3.1
Parent bin: Protein modification > phosphorylation > CMGC protein kinase superfamily
Child terms with annotated genes: Protein modification > phosphorylation > CMGC protein kinase superfamily > CDK protein kinase families > protein kinase (CDKA) (1); Protein modification > phosphorylation > CMGC protein kinase superfamily > CDK protein kinase families > protein kinase (CDKB) (2); Protein modification > phosphorylation > CMGC protein kinase superfamily > CDK protein kinase families > protein kinase (CDKC) (2); Protein modification > phosphorylation > CMGC protein kinase superfamily > CDK protein kinase families > protein kinase (CDKD/CDK7) (2); Protein modification > phosphorylation > CMGC protein kinase superfamily > CDK protein kinase families > protein kinase (CDKE/CDK8) (1); Protein modification > phosphorylation > CMGC protein kinase superfamily > CDK protein kinase families > protein kinase (CDKF/CDK20) (2); Protein modification > phosphorylation > CMGC protein kinase superfamily > CDK protein kinase families > protein kinase (CDKG) (3); Protein modification > phosphorylation > CMGC protein kinase superfamily > CDK protein kinase families > protein kinase (CDK9) (12)
